Phospholipid metabolism in Azospirillum griseum

Class: Lipid metabolism. Proteins placed by automatic annotation (unreviewed entries).

Member: acyl phosphate:glycerol-3-phosphate acyltransferase (EC 2.3.1.275). Genes: plsY (EJ903_04345, A0A3S0KDX4)
  an acyl phosphate + sn-glycerol 3-phosphate = a 1-acyl-sn-glycero-3-phosphate + phosphate [RHEA:34075]
Member: phosphate acyltransferase (EC 2.3.1.274). Genes: plsX (EJ903_00105, A0A3S0I4C9)
  a fatty acyl-[ACP] + phosphate = an acyl phosphate + holo-[ACP] [RHEA:42292]
